IMP biosynthesis via salvage pathway in Anaerolinea thermophila UNI-1

Class: Purine metabolism. Proteins placed by automatic annotation (unreviewed entries).

Sub-pathway: IMP from hypoxanthine
Step 1 of 1: hypoxanthine phosphoribosyltransferase (EC 2.4.2.8). Genes: hpt (ANT_26760, E8N0F3), hpt (ANT_14170, E8N4T1), hpt (ANT_18260, E8N5Y8)
  GMP + diphosphate = guanine + 5-phospho-alpha-D-ribose 1-diphosphate [RHEA:25424]
  IMP + diphosphate = hypoxanthine + 5-phospho-alpha-D-ribose 1-diphosphate [RHEA:17973]
